A KEGG organism pathway
Organism: Vibrio lentus (Prokaryotes > Bacteria > other Gammaproteobacteria > Vibrio)
Projected from a reference pathway through KEGG orthologs, so not all of it need apply to this organism.

[Reactions]
* Propenoyl-CoA <=> 3-Hydroxypropionyl-CoA. 3-Hydroxypropionyl-CoA <=> Propenoyl-CoA + H2O (R03045, EC 4.2.1.17). Catalysed by 3-hydroxyacyl-CoA dehydrogenase / enoyl-CoA hydratase / 3-hydroxybutyryl-CoA epimerase: fadJ (ISX51_11375); 3-hydroxyacyl-CoA dehydrogenase / enoyl-CoA hydratase / 3-hydroxybutyryl-CoA epimerase / enoyl-CoA isomerase: fadB (ISX51_01320).
* beta-Alanine => Pantothenate. ATP + (R)-Pantoate + beta-Alanine <=> AMP + Diphosphate + Pantothenate (R02473, EC 6.3.2.1). Catalysed by pantoate--beta-alanine ligase: panC (ISX51_04135).
* L-Aspartate => beta-Alanine. L-Aspartate <=> beta-Alanine + CO2 (R00489, EC 4.1.1.15). Catalysed by glutamate decarboxylase: ISX51_11745, ISX51_21255.

This pathway is beta-Alanine metabolism - Vibrio lentus.
KEGG pathway vle00410
Class: Metabolism > Metabolism of other amino acids
